Fatty acid metabolism in Aegilops tauschii subsp. strangulata

Class: Lipid metabolism. Proteins placed by automatic annotation (unreviewed entries).

Other members. Genes: LOC109748975 (A0A453AHZ6), LOC109759486 (A0A453AHZ7), LOC109737747 (A0A453BUH7), AET3Gv20913700 (A0A453G7L6), LOC109779328 (A0A453G9H6), AET3Gv20932800 (A0A453G9N2), LOC109742804 (A0A453GBH7), LOC109748642 (A0A453K8B4), AET5Gv20338200 (A0A453K8H5), LOC109763251 (A0A453KZ06), LOC109763252 (A0A453KZ95), LOC109766563 (A0A453MJD0), LOC109734181 (A0A453N9N1), LOC109782689 (A0A453R7V4)
